acyl carrier protein metabolism

Organism: Helianthus annuus
Source: SunflowerCyc enzyme list, placed on PMN pathways by enzyme name (computationally predicted pathway/genome database)

Steps:
1. all holo-acyl carrier proteins + H2O => 4'-phosphopantetheine + all apo-acyl carrier proteins + H+ (EC 3.1.4.14; 3.1.4.14-RXN)
   no enzyme is linked to this step in the database
   follows step 2
2. all apo-acyl carrier proteins + coenzyme A => adenosine 3',5'-bisphosphate + all holo-acyl carrier proteins + H+ (EC 2.7.8.7; HOLO-ACP-SYNTH-RXN)
   enzyme: holo-[acyl-carrier-protein] synthase, encoded by HanXRQChr07g0194021, HanXRQChr01g0023571, HanXRQChr11g0334111, HanXRQChr08g0208041, HanXRQChr08g0212801

Genes (5): HanXRQChr07g0194021, HanXRQChr01g0023571, HanXRQChr11g0334111, HanXRQChr08g0208041, HanXRQChr08g0212801

Identifier: PWY-6012
Synonyms: [acp] metabolism; ACP metabolism
Pathway class: Protein Modification
Evidence in the reference record: experimental

Summary (from the reference record of this pathway):
All polyketide synthases, fatty-acid synthases and non-ribosomal peptide synthases require post-translational modification of their constituent acyl-carrier-protein (ACP) domains to become catalytically active. The inactive apo-proteins are converted into their active holo-forms by transfer of the 4'-phosphopantetheine moiety of coenzyme A to the side chain hydroxy group of a conserved serine residue in each ACP domain. The human 4'-phosphopantetheinyl transferase enzyme can activate both the ACP domain of the human cytosolic multifunctional fatty acid synthase and that associated with human mitochondria as well as peptidyl-carrier and acyl-carrier proteins from prokaryotes [PMID 12815048]. In yeast, on the other hand, three different enzymes catalyze the activation of different ACP proteins. Removal of the 4-phosphopantetheinyl moiety from holo-ACP is carried out by EC 3.1.4.14, acyl carrier protein phosphodiesterase. The enzyme from E. coli has been characterized, and found not to be essential for growth. Its physiological role of is unknown [PMID 16107329].
